# Glutathione metabolism - Achromobacter denitrificans
KEGG pathway adt00480
Organism: Achromobacter denitrificans (Prokaryotes > Bacteria > Betaproteobacteria > Achromobacter)
Derived from the reference map by orthology, which does not show that the pathway is active here.
Class: Metabolism > Metabolism of other amino acids

## Glutathione biosynthesis, glutamate => glutathione (module M00118, complete in this genome)
1) L-Glutamate => gamma-L-Glutamyl-L-cysteine. ATP + L-Glutamate + L-Cysteine <=> ADP + Orthophosphate + gamma-L-Glutamyl-L-cysteine (R00894, EC 6.3.2.2). Catalysed by glutamate---cysteine ligase: APT56_02450; glutamate---cysteine ligase / carboxylate-amine ligase: APT56_26435.
2) gamma-L-Glutamyl-L-cysteine => Glutathione. ATP + gamma-L-Glutamyl-L-cysteine + Glycine <=> ADP + Orthophosphate + Glutathione (R00497, EC 6.3.2.3). Catalysed by glutathione synthase: APT56_09980.

## Further reactions
- 5-Oxoproline => L-Glutamate. ATP + 5-Oxoproline + 2 H2O <=> ADP + Orthophosphate + L-Glutamate (R00251, EC 3.5.2.9). Catalysed by 5-oxoprolinase (ATP-hydrolysing): APT56_14955; 5-oxoprolinase (ATP-hydrolysing) subunit A: APT56_01310, APT56_02545.
- NADPH + Glutathione disulfide => NADP+ + Glutathione. 2 Glutathione + NADP+ <=> Glutathione disulfide + NADPH + H+ (R00115, EC 1.8.1.7). Catalysed by glutathione reductase (NADPH): APT56_10785.
- Glutathione => Glutathione disulfide. Hydrogen peroxide + 2 Glutathione <=> Glutathione disulfide + 2 H2O (R00274, EC 1.11.1.9). Catalysed by glutathione peroxidase: APT56_12525.
- Glutathione => Cys-Gly + L-Glutamate. Glutathione + H2O <=> Cys-Gly + L-Glutamate (R00494, EC 3.4.19.13). Catalysed by gamma-glutamyltranspeptidase / glutathione hydrolase: APT56_04175, APT56_04895, APT56_06350, APT56_11720, APT56_20820, APT56_22445, APT56_24635.
- Cys-Gly => Glycine + L-Cysteine. Cys-Gly + H2O <=> L-Cysteine + Glycine (R00899, EC 3.4.11.1, 3.4.11.2). Catalysed by leucyl aminopeptidase: APT56_06900; aminopeptidase N: APT56_08405.
- Glutathione + L-Amino acid => (5-L-Glutamyl)-L-amino acid + Cys-Gly. Glutathione + L-Amino acid <=> Cys-Gly + (5-L-Glutamyl)-L-amino acid (R01262, EC 2.3.2.2). Catalysed by gamma-glutamyltranspeptidase / glutathione hydrolase: APT56_04175, APT56_04895, APT56_06350, APT56_11720, APT56_20820, APT56_22445, APT56_24635.
- RX + Glutathione => R-S-Glutathione. RX + Glutathione <=> Halide + R-S-Glutathione (R03522, EC 2.5.1.18). Catalysed by glutathione S-transferase: APT56_10710, APT56_13885, APT56_13935, APT56_14550, APT56_16010, APT56_16265, APT56_18590, APT56_19225, APT56_21675, APT56_22530, APT56_22555, APT56_25260, APT56_27565.
- R-S-Glutathione => R-S-Cysteinylglycine + L-Glutamate. R-S-Glutathione + H2O <=> R-S-Cysteinylglycine + L-Glutamate (R03916, EC 2.3.2.2). Catalysed by gamma-glutamyltranspeptidase / glutathione hydrolase: APT56_04175, APT56_04895, APT56_06350, APT56_11720, APT56_20820, APT56_22445, APT56_24635.
- R-S-Cysteinylglycine => S-Substituted L-cysteine + Glycine. R-S-Cysteinylglycine + H2O <=> S-Substituted L-cysteine + Glycine (R04951, EC 3.4.11.1, 3.4.11.2). Catalysed by leucyl aminopeptidase: APT56_06900; aminopeptidase N: APT56_08405.
- Glutathione <=> Cys-Gly + 5-Oxoproline (R11861, EC 4.3.2.7). Catalysed by glutathione-specific gamma-glutamylcyclotransferase: APT56_04425, APT56_04945.
- Glutathione => Glutathione disulfide. 2 Glutathione + ROOH <=> Glutathione disulfide + H2O + ROH (R12578, EC 1.11.1.27). Catalysed by glutathione-dependent peroxiredoxin: APT56_15125; glutaredoxin/glutathione-dependent peroxiredoxin: APT56_22845.
- NADP+ => NADPH. Isocitrate + NADP+ <=> 2-Oxoglutarate + CO2 + NADPH + H+ (R00267, EC 1.1.1.42). Catalysed by isocitrate dehydrogenase: APT56_05655, APT56_13425.
- Putrescine => Spermidine. S-Adenosylmethioninamine + Putrescine <=> 5'-Methylthioadenosine + Spermidine (R01920, EC 2.5.1.16). Catalysed by spermidine synthase: APT56_01530, APT56_21265.
- Cadaverine => Aminopropylcadaverine. S-Adenosylmethioninamine + Cadaverine <=> 5'-Methylthioadenosine + Aminopropylcadaverine (R08359, EC 2.5.1.16). Catalysed by spermidine synthase: APT56_01530, APT56_21265.

## Modules complete in this genome
- Glutathione biosynthesis, glutamate => glutathione (M00118)
